# RNA > regulation of transcription > unclassified;RNA > regulation of transcription > sigma like plant;RNA > transcription

Organism: Chlamydomonas reinhardtii
Source: MapMan bin assignment (MapMan 3, JGI v5.5)

Genes assigned to this bin (1):
- CHLRE_03g194950v5 (uncharacterized protein)

Parent bin: RNA > regulation of transcription > unclassified;RNA > regulation of transcription > sigma like plant;RNA
